Organism: Paraburkholderia largidicola. Proteins placed by automatic annotation (unreviewed entries).

Sub-pathway: CoA from (R)-pantothenate
Step 1 of 5: pantothenate kinase (EC 2.7.1.33). Genes: coaX (PPGU16_02580, A0A7I8BG23)
  (R)-pantothenate + ATP = (R)-4'-phosphopantothenate + ADP + H(+) [RHEA:16373]
Step 3 of 5: phosphopantothenoylcysteine decarboxylase (EC 4.1.1.36); phosphopantothenate--cysteine ligase (CTP) (EC 6.3.2.5). Genes: coaBC (PPGU16_06280, A0A7I8BH52)
  N-[(R)-4-phosphopantothenoyl]-L-cysteine + H(+) = (R)-4'-phosphopantetheine + CO2 [RHEA:16793]
  (R)-4'-phosphopantothenate + L-cysteine + CTP = N-[(R)-4-phosphopantothenoyl]-L-cysteine + CMP + diphosphate + H(+) [RHEA:19397]
Step 4 of 5: pantetheine-phosphate adenylyltransferase (EC 2.7.7.3). Genes: coaD (PPGU16_03430, A0A7I8BF86)
  (R)-4'-phosphopantetheine + ATP + H(+) = 3'-dephospho-CoA + diphosphate [RHEA:19801]
Step 5 of 5: dephospho-CoA kinase (EC 2.7.1.24). Genes: coaE (PPGU16_28030, A0A7I8BLU5)
  3'-dephospho-CoA + ATP = ADP + CoA + H(+) [RHEA:18245]

Pathway: coenzyme A biosynthesis (cofactor biosynthesis) in Paraburkholderia largidicola.
